IMP biosynthesis via salvage pathway in Hornefia porci

Class: Purine metabolism. Proteins placed by automatic annotation (unreviewed entries).

Sub-pathway: IMP from hypoxanthine
Step 1 of 1: hypoxanthine phosphoribosyltransferase (EC 2.4.2.8). Genes: BHK98_00685 (A0A1Q9JF24)
  GMP + diphosphate = guanine + 5-phospho-alpha-D-ribose 1-diphosphate [RHEA:25424]
  IMP + diphosphate = hypoxanthine + 5-phospho-alpha-D-ribose 1-diphosphate [RHEA:17973]
